Glyoxylate cycle in Corynebacterium glyciniphilum AJ 3170

Class: Carbohydrate metabolism. Proteins placed by automatic annotation (unreviewed entries).

Sub-pathway: (S)-malate from isocitrate
Step 2 of 2: malate synthase (EC 2.3.3.9). Genes: glcB (CGLY_03020, X5DQW1)
  glyoxylate + acetyl-CoA + H2O = (S)-malate + CoA + H(+) [RHEA:18181]
